UMP biosynthesis via de novo pathway in Corchorus olitorius

Class: Pyrimidine metabolism. Proteins placed by automatic annotation (unreviewed entries).

Sub-pathway: (S)-dihydroorotate from bicarbonate
Step 1 of 3: carbamoyl-phosphate synthase (ammonia) (EC 6.3.4.16). Genes: COLO4_32786 (A0A1R3GY00)
  hydrogencarbonate + NH4(+) + 2 ATP = carbamoyl phosphate + 2 ADP + phosphate + 2 H(+) [RHEA:18029]
Step 2 of 3: aspartate carbamoyltransferase (EC 2.1.3.2). Genes: COLO4_09707 (A0A1R3KB92)
  carbamoyl phosphate + L-aspartate = N-carbamoyl-L-aspartate + phosphate + H(+) [RHEA:20013]
Step 3 of 3: dihydroorotase (EC 3.5.2.3). Genes: COLO4_33584 (A0A1R3GSI0)
  (S)-dihydroorotate + H2O = N-carbamoyl-L-aspartate + H(+) [RHEA:24296]

Sub-pathway: orotate from (S)-dihydroorotate (quinone route)
Step 1 of 1: dihydroorotate dehydrogenase (quinone) (EC 1.3.5.2). Genes: COLO4_33098 (A0A1R3GWA9)
  (S)-dihydroorotate + a quinone = orotate + a quinol [RHEA:30187]

Sub-pathway: UMP from orotate
Step 2 of 2: orotidine-5'-phosphate decarboxylase (EC 4.1.1.23); orotate phosphoribosyltransferase (EC 2.4.2.10). Genes: COLO4_09453 (A0A1R3KBZ7)
  orotidine 5'-phosphate + H(+) = UMP + CO2 [RHEA:11596]
  orotidine 5'-phosphate + diphosphate = orotate + 5-phospho-alpha-D-ribose 1-diphosphate [RHEA:10380]
